Ubiquinone and other terpenoid-quinone biosynthesis in Metallosphaera sedula DSM 5348
Subsystem of KBase model GCF_000016605.1, a genome-scale metabolic model of Metallosphaera sedula DSM 5348. It holds 11 reactions and 3 genes.
The model file names no subsystems; reactions are grouped by the subsystem or pathway that their identifiers have in BiGG, VMH, KEGG or MetaCyc, so a group may be only a fragment of its pathway.

reaction | equation | compartment | EC | gene rule | PMID
rxn00527_c0: L-Tyrosine:2-oxoglutarate aminotransferase | 2-Oxoglutarate + L-Tyrosine <=> L-Glutamate + p-hydroxyphenylpyruvate | cytosol | 2.6.1.1, 2.6.1.5, 2.6.1.57 | MSED_RS08585 or hisC | -
rxn01258_c0: Chorismate hydroxymutase | Chorismate => Isochorismate | cytosol | 5.4.4.2, 5.4.99.6 | - | -
rxn03397_c0 | S-Adenosyl-L-methionine + 2-Octaprenyl-6-methoxy-1,4-benzoquinone => S-Adenosyl-homocysteine + H+ + 2-Octaprenyl-3-methyl-6-methoxy-1,4-benzoquinone | cytosol | 2.1.1.201 | - | -
rxn04139_c0: 2-Octaprenyl-3-methyl-6-methoxy-1,4-benzoquinone ,NADPH2:oxygen oxidoreductase | NADPH + O2 + H+ + 2-Octaprenyl-3-methyl-6-methoxy-1,4-benzoquinone => H2O + NADP + 2-Octaprenyl-3-methyl-5-hydroxy-6-methoxy-1,4-benzoquinone | cytosol | 1.14.13.- | - | -
rxn11946_c0: 3-demethylubiquinone-9 3-o-methyltransferase | S-Adenosyl-L-methionine + 2-Octaprenyl-3-methyl-5-hydroxy-6-methoxy-1,4-benzoquinone => S-Adenosyl-homocysteine + H+ + Ubiquinone-8 | cytosol | 2.1.1.64 | - | -
rxn02832_c0: (1R,6R)-6-hydroxy-2-succinylcyclohexa-2,4-diene-1-carboxylate hydrolyase (2-succinylbenzoate-forming) | SHCHC => H2O + Succinylbenzoate | cytosol | 4.2.1.113 | - | -
rxn02831_c0: O-Succinylbenzoate:CoA ligase (AMP-forming) | ATP + CoA + Succinylbenzoate => PPi + AMP + H+ + Succinylbenzoyl-CoA | cytosol | 6.2.1.26 | MSED_RS02065 | -
rxn02898_c0: O-Succinylbenzoyl-CoA 1,4-dihydroxy-2-naphthoate-lyase | Succinylbenzoyl-CoA => CoA + 1-4-Dihydroxy-2-naphthoate | cytosol | 4.1.3.36 | - | -
rxn03395_c0: S-adenosyl-L-methionine:3-(all-trans-octaprenyl)benzene-1,2-diol 2-O-methyltransferase | S-Adenosyl-L-methionine + 2-Octaprenyl-6-hydroxyphenol => S-Adenosyl-homocysteine + H+ + 2-Octaprenyl-6-methoxyphenol | cytosol | 2.1.1.222 | - | -
rxn03893_c0: all-trans-octaprenyl-diphosphate:4-hydroxybenzoate 3-octaprenyltransferase | 4-Hydroxybenzoate + Farnesylfarnesylgeraniol => PPi + H+ + 3-Octaprenyl-4-hydroxybenzoate | cytosol | 2.5.1.-, 2.5.1.39 | - | -
rxn03393_c0: 3-octaprenyl-4-hydroxybenzoate carboxy-lyase | H+ + 3-Octaprenyl-4-hydroxybenzoate => CO2 + 2-Octaprenylphenol | cytosol | 4.1.1.- | - | -